Organism: Tistrella mobilis KA081020-065. Proteins placed by automatic annotation (unreviewed entries).

Sub-pathway: glutaryl-CoA from L-lysine
Step 6 of 6: dihydrolipoyllysine-residue succinyltransferase (EC 2.3.1.61). Genes: sucB (TMO_3005, I3TQ05)
  N(6)-[(R)-dihydrolipoyl]-L-lysyl-[protein] + succinyl-CoA = N(6)-[(R)-S(8)-succinyldihydrolipoyl]-L-lysyl-[protein] + CoA [RHEA:15213]

Pathway: L-lysine degradation via saccharopine pathway (amino-acid degradation) in Tistrella mobilis KA081020-065.
